Glutamine biosynthesis in Metabacillus sediminilitoris DSL-17

Genome GCF_009720625.1 (Bacilli); 6 of 6 orthologous groups present.

- GdhA, Glutamate dehydrogenase (COG0334; EC 1.4.1.2;EC 1.4.1.4): GMB29_RS07735 (WP_136351839.1, 432 aa), GMB29_RS07920 (WP_136351809.1, 432 aa), GMB29_RS08980 (WP_136351582.1, 460 aa), GMB29_RS10215 (WP_136357545.1, 394 aa), GMB29_RS12270 (WP_136353940.1, 432 aa), GMB29_RS16700 (WP_136351110.1, 423 aa), GMB29_RS19005 (WP_136352966.1, 365 aa), GMB29_RS22350 (WP_136352783.1, 408 aa)
- GlnA, Glutamine synthetase (COG0174; EC 6.3.1.2): GMB29_RS14015 (WP_136354559.1, 454 aa), GMB29_RS14355 (WP_136354688.1, 444 aa)
- GltB1, Glutamate synthase domain 1 (COG0067; EC 1.4.1.13): GMB29_RS09955 (WP_136357457.1, 1531 aa), GMB29_RS12730 (WP_136354093.1, 1521 aa)
- GltB2, Glutamate synthase domain 2 (COG0069; EC 1.4.1.13): GMB29_RS09955 (WP_136357457.1, 1531 aa), GMB29_RS12730 (WP_136354093.1, 1521 aa), GMB29_RS14210 (WP_136354636.1, 474 aa)
- GltB3, Glutamate synthase domain 3 (COG0070; EC 1.4.1.13): GMB29_RS09955 (WP_136357457.1, 1531 aa), GMB29_RS12730 (WP_136354093.1, 1521 aa)
- GltD, NADPH-dependent glutamate synthase small chain (COG0493; EC 1.4.1.13): GMB29_RS09960 (WP_136357459.1, 494 aa), GMB29_RS12735 (WP_136354095.1, 494 aa)
